Organism: Elsinoe ampelina. Proteins placed by automatic annotation (unreviewed entries).

Other members. Genes: BDZ85DRAFT_276773 (A0A6A6FYV7), BDZ85DRAFT_276602 (A0A6A6FZV9), BDZ85DRAFT_205926 (A0A6A6G176), BDZ85DRAFT_268247 (A0A6A6G239), BDZ85DRAFT_239732 (A0A6A6G701), BDZ85DRAFT_178246 (A0A6A6GA37), BDZ85DRAFT_199935 (A0A6A6GA49), BDZ85DRAFT_113059 (A0A6A6GDA0), BDZ85DRAFT_110987 (A0A6A6GDD4), BDZ85DRAFT_103630 (A0A6A6GFZ1), BDZ85DRAFT_233181 (A0A6A6GH34), BDZ85DRAFT_91516 (A0A6A6GHT8), BDZ85DRAFT_69862 (A0A6A6GJV7), BDZ85DRAFT_77186 (A0A6A6GKW1), BDZ85DRAFT_191909 (A0A6A6GMH3), BDZ85DRAFT_2598 (A0A6A6GNP3), BDZ85DRAFT_187601 (A0A6A6GNX2)

Pathway: glycosylphosphatidylinositol-anchor biosynthesis (glycolipid biosynthesis) in Elsinoe ampelina.
